A KEGG organism pathway
Organism: Tauraco erythrolophus (red-crested turaco) (Eukaryotes > Animals > Birds > other Neoaves)
The steps and any description are KEGG's general ones. This genome's genes are matched to them by orthology.
Only part of this genome's gene assignments is listed here.

Reactions
  OPC8-CoA => trans-2-Enoyl-OPC8-CoA. OPC8-CoA + FAD <=> trans-2-Enoyl-OPC8-CoA + FADH2 (R07888, EC 1.3.3.6). Catalysed by acyl-CoA oxidase: ACOX1 (104374612), ACOX3 (104381003).
  3-Oxo-OPC8-CoA => OPC6-CoA. OPC6-CoA + Acetyl-CoA <=> CoA + 3-Oxo-OPC8-CoA (R07891, EC 2.3.1.16). Catalysed by acetyl-CoA acyltransferase 1: ACAA1 (104371816).
  OPC6-CoA => trans-2-Enoyl-OPC6-CoA. OPC6-CoA + FAD <=> trans-2-Enoyl-OPC6-CoA + FADH2 (R07892, EC 1.3.3.6). Catalysed by acyl-CoA oxidase: ACOX1, ACOX3.
  3-Oxo-OPC6-CoA => OPC4-CoA. OPC4-CoA + Acetyl-CoA <=> CoA + 3-Oxo-OPC6-CoA (R07895, EC 2.3.1.16). Catalysed by acetyl-CoA acyltransferase 1: ACAA1.
  OPC4-CoA => trans-2-Enoyl-OPC4-CoA. OPC4-CoA + FAD <=> trans-2-Enoyl-OPC4-CoA + FADH2 (R07896, EC 1.3.3.6). Catalysed by acyl-CoA oxidase: ACOX1, ACOX3.
  3-Oxo-OPC4-CoA => (+)-7-Isojasmonic acid CoA. (+)-7-Isojasmonic acid CoA + Acetyl-CoA <=> CoA + 3-Oxo-OPC4-CoA (R07899, EC 2.3.1.16). Catalysed by acetyl-CoA acyltransferase 1: ACAA1.
  (9Z,12Z,15Z)-Octadecatrienoic acid => Stearidonic acid. (9Z,12Z,15Z)-Octadecatrienoic acid + Reduced acceptor + Oxygen <=> Stearidonic acid + Acceptor + 2 H2O (R07861, EC 1.14.19.-). Catalysed by acyl-CoA 6-desaturase (Delta-6 desaturase): 104376392.
  Phosphatidylcholine => (9Z,12Z,15Z)-Octadecatrienoic acid. Phosphatidylcholine + H2O <=> 1-Acyl-sn-glycero-3-phosphocholine + (9Z,12Z,15Z)-Octadecatrienoic acid (R07859, EC 3.1.1.4). Catalysed by secretory phospholipase A2: PLA2G12A (104369796), 104373682, 104374300, 104374301, 104374302, PLA2G10 (104377667), PLA2G1B (104380818), PLA2G12B (104384243); cytosolic phospholipase A2: 104371352, PLA2G4A (104374504), PLA2G4B (104378462), 104378486, 104378487, 104378489, 104380999, PLA2G4F (104383037), 104383246, 104383247; calcium-independent phospholipase A2: PLA2G6 (104379272).

The pathway described above: alpha-Linolenic acid metabolism - Tauraco erythrolophus (red-crested turaco)
KEGG pathway teo00592
Class: Metabolism > Lipid metabolism
